A KEGG organism pathway
Organism: Monopterus albus (swamp eel) (Eukaryotes > Animals > Fishes > other Teleostei)
Derived from the reference map by orthology, which does not show that the pathway is active here.

## Reaction sequence 1
1. Acetyl-CoA + Oxaloacetate <=> Citrate. Citrate + CoA <=> Acetyl-CoA + H2O + Oxaloacetate (R00351, EC 2.3.3.1). Catalysed by citrate synthase: cs (109970324).
2. Citrate <=> Isocitrate. Citrate <=> cis-Aconitate + H2O (R01325, EC 4.2.1.3). Catalysed by aconitate hydratase: 109952657, aco1 (109957264), aco2 (109971836). Then: Isocitrate <=> cis-Aconitate + H2O (R01900, EC 4.2.1.3). Catalysed by aconitate hydratase: 109952657, aco1, aco2. Alternatively: Citrate <=> Isocitrate (R01324, EC 4.2.1.3). Catalysed by aconitate hydratase: 109952657, aco1, aco2.
3. Isocitrate => 2-Oxoglutarate. Isocitrate + NADP+ <=> Oxalosuccinate + NADPH + H+ (R01899, EC 1.1.1.42). Catalysed by isocitrate dehydrogenase: idh2 (109967183), 109971574, idh1 (109971637). Then: Oxalosuccinate <=> 2-Oxoglutarate + CO2 (R00268, EC 1.1.1.42). Catalysed by isocitrate dehydrogenase: idh2, 109971574, idh1. Alternatively: Isocitrate + NADP+ <=> 2-Oxoglutarate + CO2 + NADPH + H+ (R00267, EC 1.1.1.42). Catalysed by isocitrate dehydrogenase: idh2, 109971574, idh1. Alternatively: Isocitrate + NAD+ <=> 2-Oxoglutarate + CO2 + NADH + H+ (R00709, EC 1.1.1.41). Catalysed by isocitrate dehydrogenase (NAD+): idh3a (109961643), idh3b (109956184), idh3g (109972176).
4. 2-Oxoglutarate + Enzyme N6-(lipoyl)lysine => [Dihydrolipoyllysine-residue succinyltransferase] S-succinyldihydrolipoyllysine. 2-Oxoglutarate + Thiamin diphosphate <=> 3-Carboxy-1-hydroxypropyl-ThPP + CO2 (R00621, EC 1.2.4.2). Catalysed by 2-oxoglutarate dehydrogenase E1 component: ogdha (109957287), ogdhb (109952363). Then: 3-Carboxy-1-hydroxypropyl-ThPP + Enzyme N6-(lipoyl)lysine <=> [Dihydrolipoyllysine-residue succinyltransferase] S-succinyldihydrolipoyllysine + Thiamin diphosphate (R03316, EC 1.2.4.2). Catalysed by 2-oxoglutarate dehydrogenase E1 component: ogdha, ogdhb. Alternatively: 2-Oxoglutarate + Enzyme N6-(lipoyl)lysine <=> [Dihydrolipoyllysine-residue succinyltransferase] S-succinyldihydrolipoyllysine + CO2 (R01700, EC 1.2.4.2). Catalysed by 2-oxoglutarate dehydrogenase E1 component: ogdha, ogdhb.
5. [Dihydrolipoyllysine-residue succinyltransferase] S-succinyldihydrolipoyllysine <=> Succinyl-CoA + Enzyme N6-(dihydrolipoyl)lysine. Succinyl-CoA + Enzyme N6-(dihydrolipoyl)lysine <=> CoA + [Dihydrolipoyllysine-residue succinyltransferase] S-succinyldihydrolipoyllysine (R02570, EC 2.3.1.61). Catalysed by 2-oxoglutarate dehydrogenase E2 component (dihydrolipoamide succinyltransferase): dlst (109955039), 109970033.
6. Enzyme N6-(dihydrolipoyl)lysine <=> Enzyme N6-(lipoyl)lysine. Enzyme N6-(dihydrolipoyl)lysine + NAD+ <=> Enzyme N6-(lipoyl)lysine + NADH + H+ (R07618, EC 1.8.1.4). Catalysed by dihydrolipoyl dehydrogenase: dld (109956444).
7. Succinyl-CoA <=> Succinate. GTP + Succinate + CoA <=> GDP + Orthophosphate + Succinyl-CoA (R00432, EC 6.2.1.4). Catalysed by succinyl-CoA synthetase alpha subunit: suclg1 (109961292); succinyl-CoA synthetase beta subunit: suclg2 (109956210), sucla2 (109972596). Alternatively: ITP + Succinate + CoA <=> IDP + Orthophosphate + Succinyl-CoA (R00727, EC 6.2.1.4). Catalysed by succinyl-CoA synthetase alpha subunit: suclg1; succinyl-CoA synthetase beta subunit: suclg2, sucla2.
8. Succinate <=> Fumarate. Quinone + Succinate <=> Hydroquinone + Fumarate (R02164, EC 1.3.5.1). Catalysed by succinate dehydrogenase (ubiquinone) flavoprotein subunit: sdha (109958516); succinate dehydrogenase (ubiquinone) iron-sulfur subunit: sdhb (109964508); succinate dehydrogenase (ubiquinone) cytochrome b560 subunit: sdhc (109974510); succinate dehydrogenase (ubiquinone) membrane anchor subunit: sdhdb (109971048).
9. Fumarate <=> (S)-Malate. (S)-Malate <=> Fumarate + H2O (R01082, EC 4.2.1.2). Catalysed by fumarate hydratase, class II: fh (109964056).
10. (S)-Malate <=> Oxaloacetate. (S)-Malate + NAD+ <=> Oxaloacetate + NADH + H+ (R00342, EC 1.1.1.37). Catalysed by malate dehydrogenase: mdh1ab (109961149), mdh1 (109952294); malate dehydrogenase: mdh2 (109958229).

## Reaction sequence 2
1. Pyruvate + Thiamin diphosphate => 2-(alpha-Hydroxyethyl)thiamine diphosphate. Pyruvate + Thiamin diphosphate <=> 2-(alpha-Hydroxyethyl)thiamine diphosphate + CO2 (R00014, EC 1.2.4.1). Catalysed by pyruvate dehydrogenase E1 component subunit alpha: pdha1a (109959451); pyruvate dehydrogenase E1 component subunit beta: pdhb (109966361).
2. 2-(alpha-Hydroxyethyl)thiamine diphosphate + Enzyme N6-(lipoyl)lysine <=> [Dihydrolipoyllysine-residue acetyltransferase] S-acetyldihydrolipoyllysine + Thiamin diphosphate (R03270, EC 1.2.4.1). Catalysed by pyruvate dehydrogenase E1 component subunit alpha: pdha1a; pyruvate dehydrogenase E1 component subunit beta: pdhb.
3. [Dihydrolipoyllysine-residue acetyltransferase] S-acetyldihydrolipoyllysine <=> Acetyl-CoA + Enzyme N6-(dihydrolipoyl)lysine. Acetyl-CoA + Enzyme N6-(dihydrolipoyl)lysine <=> CoA + [Dihydrolipoyllysine-residue acetyltransferase] S-acetyldihydrolipoyllysine (R02569, EC 2.3.1.12). Catalysed by pyruvate dehydrogenase E2 component (dihydrolipoyllysine-residue acetyltransferase): dlat (109952496).
Alternative to steps 1-3: Pyruvate => Acetyl-CoA. Pyruvate + CoA + NAD+ <=> Acetyl-CoA + CO2 + NADH + H+ (R00209, EC 1.2.1.104). Catalysed by pyruvate dehydrogenase E1 component subunit alpha: pdha1a; pyruvate dehydrogenase E1 component subunit beta: pdhb; dihydrolipoyl dehydrogenase: dld; pyruvate dehydrogenase E2 component (dihydrolipoyllysine-residue acetyltransferase): dlat.
4. Enzyme N6-(dihydrolipoyl)lysine <=> Enzyme N6-(lipoyl)lysine. Reaction R07618 (dld), as in step 6 of reaction sequence 1.

## Further reactions
Acetyl-CoA + Oxaloacetate <=> Citrate. ATP + Citrate + CoA <=> ADP + Orthophosphate + Acetyl-CoA + Oxaloacetate (R00352, EC 2.3.3.8). Catalysed by ATP citrate (pro-S)-lyase: 109963029, aclya (109964230).
Oxaloacetate => Phosphoenolpyruvate. GTP + Oxaloacetate <=> GDP + Phosphoenolpyruvate + CO2 (R00431, EC 4.1.1.32). Catalysed by phosphoenolpyruvate carboxykinase (GTP): pck2 (109953010), pck1 (109972399).
Oxaloacetate => Phosphoenolpyruvate. ITP + Oxaloacetate <=> IDP + Phosphoenolpyruvate + CO2 (R00726, EC 4.1.1.32). Catalysed by phosphoenolpyruvate carboxykinase (GTP): pck2, pck1.
Pyruvate => Oxaloacetate. ATP + Pyruvate + HCO3- <=> ADP + Orthophosphate + Oxaloacetate (R00344, EC 6.4.1.1). Catalysed by pyruvate carboxylase: pcxb (109965818).

## Compounds on the reference map, across all species
Pyruvate; Acetyl-CoA; 2-Oxoglutarate; Oxaloacetate; Succinate; Thiamin diphosphate; Phosphoenolpyruvate; Succinyl-CoA; Fumarate; (S)-Malate; Citrate; Isocitrate; cis-Aconitate; 2-(alpha-Hydroxyethyl)thiamine diphosphate; Oxalosuccinate; 3-Carboxy-1-hydroxypropyl-ThPP; Enzyme N6-(lipoyl)lysine; Enzyme N6-(dihydrolipoyl)lysine; [Dihydrolipoyllysine-residue succinyltransferase] S-succinyldihydrolipoyllysine; [Dihydrolipoyllysine-residue acetyltransferase] S-acetyldihydrolipoyllysine

Name of this pathway: Citrate cycle (TCA cycle) - Monopterus albus (swamp eel)
KEGG pathway malb00020
Class: Metabolism > Carbohydrate metabolism

The citrate cycle (TCA cycle, Krebs cycle) is an important aerobic pathway for the final steps of the oxidation of carbohydrates and fatty acids. The cycle starts with acetyl-CoA, the activated form of acetate, derived from glycolysis and pyruvate oxidation for carbohydrates and from beta oxidation of fatty acids. The two-carbon acetyl group in acetyl-CoA is transferred to the four-carbon compound of oxaloacetate to form the six-carbon compound of citrate. In a series of reactions two carbons in citrate are oxidized to CO2 and the reaction pathway supplies NADH for use in the oxidative phosphorylation and other metabolic processes. The pathway also supplies important precursor metabolites including 2-oxoglutarate. At the end of the cycle the remaining four-carbon part is transformed back to oxaloacetate. According to the genome sequence data, many organisms seem to lack genes for the full cycle, but contain genes for specific segments.

## Modules complete in this genome
Citrate cycle, first carbon oxidation, oxaloacetate => 2-oxoglutarate (M00010)
Citrate cycle, second carbon oxidation, 2-oxoglutarate => oxaloacetate (M00011)
Gluconeogenesis, oxaloacetate => fructose-6P (M00003)
Citrate cycle (TCA cycle, Krebs cycle) (M00009)
Pyruvate oxidation, pyruvate => acetyl-CoA (M00307)

## Related pathways
Glycolysis / Gluconeogenesis; Ascorbate and aldarate metabolism; Fatty acid biosynthesis; Fatty acid elongation; Fatty acid degradation; Oxidative phosphorylation; Arginine biosynthesis; Alanine, aspartate and glutamate metabolism; Valine, leucine and isoleucine degradation; Tyrosine metabolism; D-Amino acid metabolism; Glyoxylate and dicarboxylate metabolism
